Organism: Paramagnetospirillum kuznetsovii. Proteins placed by automatic annotation (unreviewed entries).

Member: cysteine desulfurase (EC 2.8.1.7). Genes: iscS (CU669_13645, A0A364NWJ6)
  (sulfur carrier)-H + L-cysteine = (sulfur carrier)-SH + L-alanine [RHEA:43892]

Pathway: iron-sulfur cluster biosynthesis (cofactor biosynthesis) in Paramagnetospirillum kuznetsovii.
